A KEGG organism pathway
Organism: Campylobacter insulaenigrae (Prokaryotes > Bacteria > Campylobacterota > Campylobacter)
Projected from a reference pathway through KEGG orthologs, so not all of it need apply to this organism.

Genes:
  CINS_0437: 16S ribosomal RNA [K01977]
  CINS_0528: 16S ribosomal RNA [K01977]
  CINS_1406: 16S ribosomal RNA [K01977]
  CINS_0440: 23S ribosomal RNA [K01980]
  CINS_0531: 23S ribosomal RNA [K01980]
  CINS_1403: 23S ribosomal RNA [K01980]
  CINS_0441: 5S ribosomal RNA [K01985]
  CINS_0532: 5S ribosomal RNA [K01985]
  CINS_1402: 5S ribosomal RNA [K01985]
  rpsA (CINS_1152): 30S ribosomal protein S1 [K02945]
  rpsB (CINS_1058): 30S ribosomal protein S2 [K02967]
  rpsC (CINS_0067): 30S ribosomal protein S3 [K02982]
  rpsD (CINS_0093): 30S ribosomal protein S4 [K02986]
  rpsE (CINS_0078): 30S ribosomal protein S5 [K02988]
  rpsF (CINS_0919): 30S ribosomal protein S6 [K02990]
  rpsG (CINS_0431): 30S ribosomal protein S7 [K02992]
  rpsH (CINS_0075): 30S ribosomal protein S8 [K02994]
  rpsI (CINS_0368): 30S ribosomal protein S9 [K02996]
  rpsJ (CINS_0060): 30S ribosomal protein S10 [K02946]
  rpsK (CINS_0092): 30S ribosomal protein S11 [K02948]
  rpsL (CINS_0430): 30S ribosomal protein S12 [K02950]
  rpsM (CINS_0091): 30S ribosomal protein S13 [K02952]
  rpsN (CINS_0074): 30S ribosomal protein S14 [K02954]
  rpsO (CINS_0911): 30S ribosomal protein S15 [K02956]
  rpsP (CINS_0960): 30S ribosomal protein S16 [K02959]
  rpsQ (CINS_0070): 30S ribosomal protein S17 [K02961]
  rpsR (CINS_0921): 30S ribosomal protein S18 [K02963]
  rpsS (CINS_0065): 30S ribosomal protein S19 [K02965]
  rpsT (CINS_0016): 30S ribosomal protein S20 [K02968]
  rpsU (CINS_1489): 30S ribosomal protein S21 [K02970]
  rplA (CINS_0425): 50S ribosomal protein L1 [K02863]
  rplB (CINS_0064): 50S ribosomal protein L2 [K02886]
  rplC (CINS_0061): 50S ribosomal protein L3 [K02906]
  rplD (CINS_0062): 50S ribosomal protein L4 [K02926]
  rplE (CINS_0073): 50S ribosomal protein L5 [K02931]
  rplF (CINS_0076): 50S ribosomal protein L6 [K02933]
  rplI (CINS_0730): 50S ribosomal protein L9 [K02939]
  rplJ (CINS_0426): 50S ribosomal protein L10 [K02864]
  rplK (CINS_0424): 50S ribosomal protein L11 [K02867]
  rplL (CINS_0427): 50S ribosomal protein L7/L12 [K02935]
  rplM (CINS_0367): 50S ribosomal protein L13 [K02871]
  rplN (CINS_0071): 50S ribosomal protein L14 [K02874]
  rplO (CINS_0079): 50S ribosomal protein L15 [K02876]
  rplP (CINS_0068): 50S ribosomal protein L16 [K02878]
  rplQ (CINS_0095): 50S ribosomal protein L17 [K02879]
  rplR (CINS_0077): 50S ribosomal protein L18 [K02881]
  rplS (CINS_0956): 50S ribosomal protein L19 [K02884]
  rplT (CINS_0033): 50S ribosomal protein L20 [K02887]
  rplU (CINS_0172): 50S ribosomal protein L21 [K02888]
  rplV (CINS_0066): 50S ribosomal protein L22 [K02890]
  rplW (CINS_0063): 50S ribosomal protein L23 [K02892]
  rplX (CINS_0072): 50S ribosomal protein L24 [K02895]
  rplY (CINS_1313): 50S ribosomal protein L25 [K02897]
  rpmA (CINS_0173): 50S ribosomal protein L27 [K02899]
  rpmB (CINS_0993): 50S ribosomal protein L28 [K02902]
  rpmC (CINS_0069): 50S ribosomal protein L29 [K02904]
  rpmE (CINS_1364): 50S ribosomal protein L31 [K02909]
  rpmF (CINS_1288): 50S ribosomal protein L32 [K02911]
  rpmG (CINS_0420): 50S ribosomal protein L33 [K02913]
  rpmH (CINS_0473): 50S ribosomal protein L34 [K02914]
  rpmI (CINS_0032): 50S ribosomal protein L35 [K02916]
  rpmJ (CINS_0090): 50S ribosomal protein L36 [K02919]

This pathway is Ribosome - Campylobacter insulaenigrae.
KEGG pathway cis03010
Class: Genetic Information Processing > Translation
